Amino sugar and nucleotide sugar metabolism - Manduca sexta (tobacco hornworm)
KEGG pathway msex00520
Organism: Manduca sexta (tobacco hornworm) (Eukaryotes > Animals > Insects > Lepidoptera)
Genes are placed on KEGG's reference pathway by orthology. The organism may not use every step.
Class: Metabolism > Glycan biosynthesis and metabolism

## UDP-GlcNAc biosynthesis, eukaryotes, Fru-6P => UDP-GlcNAc (module M00892, complete in this genome)
1. D-Fructose 6-phosphate => D-Glucosamine 6-phosphate. L-Glutamine + D-Fructose 6-phosphate <=> L-Glutamate + D-Glucosamine 6-phosphate (R00768, EC 2.6.1.16). Catalysed by glutamine---fructose-6-phosphate transaminase (isomerizing): 119192350, 115445087.
2. D-Glucosamine 6-phosphate => N-Acetyl-D-glucosamine 6-phosphate. Acetyl-CoA + D-Glucosamine 6-phosphate <=> CoA + N-Acetyl-D-glucosamine 6-phosphate (R02058, EC 2.3.1.4). Catalysed by glucosamine-phosphate N-acetyltransferase: 119188342, 115451109.
3. N-Acetyl-D-glucosamine 6-phosphate <=> N-Acetyl-alpha-D-glucosamine 1-phosphate (R08193, EC 5.4.2.3). Catalysed by phosphoacetylglucosamine mutase: nst (115442821).
4. N-Acetyl-alpha-D-glucosamine 1-phosphate => UDP-N-acetyl-alpha-D-glucosamine. UTP + N-Acetyl-alpha-D-glucosamine 1-phosphate <=> Diphosphate + UDP-N-acetyl-alpha-D-glucosamine (R00416, EC 2.7.7.23). Catalysed by UDP-N-acetylglucosamine/UDP-N-acetylgalactosamine diphosphorylase: 119191474, 115450708.

## UDP-Glc biosynthesis, Glc => UDP-Glc (module M00549, complete in this genome)
1. alpha-D-Glucose => alpha-D-Glucose 6-phosphate. ATP + alpha-D-Glucose <=> ADP + alpha-D-Glucose 6-phosphate (R01786, EC 2.7.1.1). Catalysed by hexokinase: 115441226, Hex-A (115442682).
2. alpha-D-Glucose 6-phosphate <=> D-Glucose 1-phosphate. D-Glucose 1-phosphate <=> alpha-D-Glucose 6-phosphate (R00959, EC 5.4.2.2). Catalysed by phosphoglucomutase: Pgm1 (115455393); phosphoglucomutase / phosphopentomutase: 115443048, 119188567, Pgm2a (119190448).
3. D-Glucose 1-phosphate <=> UDP-glucose. UTP + D-Glucose 1-phosphate <=> Diphosphate + UDP-glucose (R00289, EC 2.7.7.9). Catalysed by UTP--glucose-1-phosphate uridylyltransferase: UGP (115444329).

## GDP-Man biosynthesis, Man => GDP-Man (module M01015, complete in this genome)
1. D-Mannose => D-Mannose 6-phosphate. ATP + D-Mannose <=> ADP + D-Mannose 6-phosphate (R01326, EC 2.7.1.1). Catalysed by hexokinase: 115441226, Hex-A.
2. D-Mannose 6-phosphate <=> D-Mannose 1-phosphate (R01818, EC 5.4.2.8). Catalysed by phosphomannomutase: Pmm2 (115448753).
3. D-Mannose 1-phosphate <=> GDP-mannose. GTP + D-Mannose 1-phosphate <=> Diphosphate + GDP-mannose (R00885, EC 2.7.7.13). Catalysed by mannose-1-phosphate guanylyltransferase: Gmppb (115442189), Gmppa (115454599).

## UDP-Gal biosynthesis, Gal => UDP-Gal (module M00554, complete in this genome)
1. alpha-D-Galactose => alpha-D-Galactose 1-phosphate. ATP + alpha-D-Galactose <=> ADP + alpha-D-Galactose 1-phosphate (R01092, EC 2.7.1.6). Catalysed by galactokinase: 115441550.
2. alpha-D-Galactose 1-phosphate <=> UDP-alpha-D-galactose. UDP-glucose + alpha-D-Galactose 1-phosphate <=> D-Glucose 1-phosphate + UDP-alpha-D-galactose (R00955, EC 2.7.7.12). Catalysed by UDPglucose--hexose-1-phosphate uridylyltransferase: Galt (115451230).

## UDP-Xyl/L-Ara biosynthesis, UDP-Glc => UDP-Xyl => UDP-L-Ala (module M00997, partly present)
1. UDP-glucose => UDP-glucuronate. UDP-glucose + H2O + 2 NAD+ <=> UDP-glucuronate + 2 NADH + 2 H+ (R00286, EC 1.1.1.22). Catalysed by UDPglucose 6-dehydrogenase: sgl (115452957).
2. UDP-glucuronate => UDP-D-xylose. UDP-glucuronate <=> UDP-D-xylose + CO2 (R01384, EC 4.1.1.35). Catalysed by UDP-glucuronate decarboxylase: Uxs (115449197).
3. UDP-D-xylose <=> UDP-L-arabinose. Reaction R01473. No gene is listed for this step.

## Further reactions
* N-Acetyl-alpha-D-galactosamine 1-phosphate <=> UDP-N-acetyl-D-galactosamine. UTP + N-Acetyl-alpha-D-galactosamine 1-phosphate <=> Diphosphate + UDP-N-acetyl-D-galactosamine (R10183, EC 2.7.7.83). Catalysed by UDP-N-acetylglucosamine/UDP-N-acetylgalactosamine diphosphorylase: 119191474, 115450708.
* D-Fructose 6-phosphate <=> D-Mannose 6-phosphate. D-Mannose 6-phosphate <=> D-Fructose 6-phosphate (R00772, EC 5.3.1.8). Catalysed by mannose-6-phosphate isomerase: Mpi (115445582).
* UDP-glucose <=> UDP-alpha-D-galactose (R00291, EC 5.1.3.2). Catalysed by UDP-glucose 4-epimerase: 115447579, 115452399, Gale (119188536).
* D-Glucosamine 6-phosphate => D-Fructose 6-phosphate. D-Glucosamine 6-phosphate + H2O <=> D-Fructose 6-phosphate + Ammonia (R00765, EC 3.5.99.6). Catalysed by glucosamine-6-phosphate deaminase: Oscillin (115442469).
* UDP-N-acetyl-alpha-D-glucosamine => Chitin. UDP-N-acetyl-alpha-D-glucosamine + Chitin <=> UDP + Chitin (R02335, EC 2.4.1.16). Catalysed by chitin synthase: 119191992, kkv (115454119), 115445069.
* Chitin => N-Acetyl-D-glucosamine. Chitin + H2O <=> N-Acetyl-D-glucosamine + Chitin (R01206, EC 3.2.1.14). Catalysed by chitinase: 115450282, 119192364, Chi-h (115440493), Cht11 (115452115), Cht7 (115441530), Cht2 (115441594), Cht5 (115447302).
* N-Acetyl-D-glucosamine 6-phosphate => D-Glucosamine 6-phosphate. N-Acetyl-D-glucosamine 6-phosphate + H2O <=> D-Glucosamine 6-phosphate + Acetate (R02059, EC 3.5.1.25). Catalysed by N-acetylglucosamine-6-phosphate deacetylase: 115451558.
* D-Glucosamine => D-Glucosamine 6-phosphate. ATP + D-Glucosamine <=> ADP + D-Glucosamine 6-phosphate (R01961, EC 2.7.1.1). Catalysed by hexokinase: 115441226, Hex-A.
* Chitin => Chitobiose. Chitin + H2O <=> Chitobiose + Chitin (R02334, EC 3.2.1.14). Catalysed by chitinase: 115450282, 119192364, Chi-h, Cht11, Cht7, Cht2, Cht5.
* Chitobiose => N-Acetyl-D-glucosamine. Chitobiose + H2O <=> 2 N-Acetyl-D-glucosamine (R00022, EC 3.2.1.52). Catalysed by hexosaminidase: GlcNAcase3 (115447483), Hexo2 (115439993), 115451800, Hexo1 (115446961).
* alpha-D-Glucose 6-phosphate <=> beta-D-Fructose 6-phosphate (R02740, EC 5.3.1.9). Catalysed by glucose-6-phosphate isomerase: Pgi (115450329).
* alpha-D-Glucose 6-phosphate <=> D-Fructose 6-phosphate (R13199, EC 5.3.1.9). Catalysed by glucose-6-phosphate isomerase: Pgi.
* GDP-L-fucose <=> GDP-4-dehydro-6-deoxy-D-mannose. GDP-L-fucose + NADP+ <=> GDP-4-dehydro-6-deoxy-D-mannose + NADPH + H+ (R05692, EC 1.1.1.271). Catalysed by GDP-L-fucose synthase: Gmer (115448122).
* D-Fructose => D-Fructose 6-phosphate. ATP + D-Fructose <=> ADP + D-Fructose 6-phosphate (R00760, EC 2.7.1.1). Catalysed by hexokinase: 115441226, Hex-A.
* N-Acetyl-D-galactosamine => N-Acetyl-alpha-D-galactosamine 1-phosphate. N-Acetyl-D-galactosamine + ATP <=> N-Acetyl-alpha-D-galactosamine 1-phosphate + ADP (R08967, EC 2.7.1.157). Catalysed by N-acetylgalactosamine kinase: Galk (115450125).

## Other genes on the map
* NANS (115444962): sialic acid synthase [K05304; EC 2.5.1.56, 2.5.1.57, 2.5.1.132]
* 119191552: LOW QUALITY PROTEIN: N-acylneuraminate-9-phosphatase-like [K01097; EC 3.1.3.29]
* 119191577: LOW QUALITY PROTEIN: N-acylneuraminate-9-phosphatase-like [K01097; EC 3.1.3.29]
* 115451106: N-acylneuraminate-9-phosphatase [K01097; EC 3.1.3.29]
* 119189137: N-acylneuraminate-9-phosphatase-like [K01097; EC 3.1.3.29]
* 115446809: N-acetylneuraminate lyase-like isoform X1 [K01639; EC 4.1.3.3]
* 115446799: N-acetylneuraminate lyase-like [K01639; EC 4.1.3.3]
* 115446800: N-acetylneuraminate lyase [K01639; EC 4.1.3.3]
* 115446822: N-acetylneuraminate lyase [K01639; EC 4.1.3.3]
* 115447520: NADH-cytochrome b5 reductase-like [K00326; EC 1.6.2.2]
* 115455785: cytochrome b5 reductase 4 isoform X1 [K00326; EC 1.6.2.2]
* 115443944: NADH-cytochrome b5 reductase 2 isoform X1 [K00326; EC 1.6.2.2]
* Gmd (115450789): GDP-mannose 4,6 dehydratase isoform X1 [K01711; EC 4.2.1.47]

## Modules complete in this genome
* UDP-Glc biosynthesis, Glc => UDP-Glc (M00549)
* UDP-Gal biosynthesis, Gal => UDP-Gal (M00554)
* UDP-GlcNAc biosynthesis, eukaryotes, Fru-6P => UDP-GlcNAc (M00892)
* GDP-Man biosynthesis, Man => GDP-Man (M01015)
* GDP-Man biosynthesis, Fru-6P => GDP-Man (M01000)
